Valine, leucine and isoleucine degradation in Natronococcus occultus SP4
Subsystem of KBase model GCF_000328685.1, a genome-scale metabolic model of Natronococcus occultus SP4. It holds 20 reactions and 27 genes.
The model file names no subsystems; reactions are grouped by the subsystem or pathway that their identifiers have in BiGG, VMH, KEGG or MetaCyc, so a group may be only a fragment of its pathway.

1. (2S,3S)-3-hydroxy-2-methylbutanoyl-CoA:NAD+ oxidoreductase, EC 1.1.1.178, 1.1.1.35
   NAD + 2-methyl-3-hydroxy-butyryl-CoA <=> NADH + H+ + 2-Methylacetoacetyl-CoA  (cytosol)
   Genes: NATOC_RS03640 and NATOC_RS04690 and NATOC_RS13245 and NATOC_RS06200
   KEGG R04203

2. acetyl-CoA:propanoyl-CoA 2-C-acetyltransferase, EC 2.3.1.16, 2.3.1.9
   Acetyl-CoA + Propionyl-CoA <=> CoA + 2-Methylacetoacetyl-CoA  (cytosol)
   Genes: NATOC_RS15315 and NATOC_RS13905 and NATOC_RS02620 and NATOC_RS20515 and NATOC_RS01110 and NATOC_RS09345 and NATOC_RS07285
   KEGG R00927

3. 2-methylpropanoyl-CoA:enzyme N6-(dihydrolipoyl)lysine S-(2-methylpropanoyl)transferase, EC 2.3.1.168
   Dihydrolipoamide + Isobutyryl-CoA <=> CoA + S-(2-Methylpropionyl)-dihydrolipoamide  (cytosol)
   Genes: NATOC_RS18345
   KEGG R02662

4. rxn07431, EC 1.2.4.4
   Lipoamide + 2-Methyl-1-hydroxypropyl-TPP <=> TPP + S-(2-Methylpropionyl)-dihydrolipoamide  (cytosol)
   Genes: NATOC_RS18350
   KEGG R07600

5. rxn07434, EC 1.2.4.4
   TPP + H+ + 3MOP => CO2 + 2-Methyl-1-hydroxybutyl-TPP  (cytosol)
   Genes: NATOC_RS18350
   KEGG R07603

6. rxn07435, EC 1.2.4.4
   Lipoamide + 2-Methyl-1-hydroxybutyl-TPP <=> TPP + S-(2-Methylbutanoyl)-dihydrolipoamide-E  (cytosol)
   Genes: NATOC_RS18350
   KEGG R07604

7. rxn07433, EC 1.2.4.4
   Lipoamide + 3-Methyl-1-hydroxybutyl-TPP <=> TPP + S-(3-Methylbutanoyl)-dihydrolipoamide-E  (cytosol)
   Genes: NATOC_RS18350
   KEGG R07602

8. rxn07430, EC 1.2.4.4
   TPP + H+ + 3-Methyl-2-oxobutanoate => CO2 + 2-Methyl-1-hydroxypropyl-TPP  (cytosol)
   Genes: NATOC_RS18350
   KEGG R07599

9. rxn07432, EC 1.2.4.4
   TPP + H+ + 4MOP => CO2 + 3-Methyl-1-hydroxybutyl-TPP  (cytosol)
   Genes: NATOC_RS18350
   KEGG R07601

10. 3-methylbutanoyl-CoA:enzyme N6-(dihydrolipoyl)lysine S-(3-methylbutanoyl)transferase, EC 2.3.1.168
   Dihydrolipoamide + Isovaleryl-CoA <=> CoA + S-(3-Methylbutanoyl)-dihydrolipoamide-E  (cytosol)
   Genes: NATOC_RS18345
   KEGG R04097

11. (S)-2-methylbutanoyl-CoA:enzyme N6-(dihydrolipoyl)lysine S-(2-methylbutanoyl)transferase, EC 2.3.1.168
   Dihydrolipoamide + 2-Methylbutyryl-CoA <=> CoA + S-(2-Methylbutanoyl)-dihydrolipoamide-E  (cytosol)
   Genes: NATOC_RS18345
   KEGG R03174

12. L-Isoleucine:2-oxoglutarate aminotransferase, EC 2.6.1.42
   2-Oxoglutarate + L-Isoleucine <=> L-Glutamate + 3MOP  (cytosol)
   Genes: NATOC_RS12610
   KEGG R02199

13. L-Valine:2-oxoglutarate aminotransferase, EC 2.6.1.42, 2.6.1.6
   2-Oxoglutarate + L-Valine <=> L-Glutamate + 3-Methyl-2-oxobutanoate  (cytosol)
   Genes: NATOC_RS12610
   KEGG R01214

14. L-Leucine:2-oxoglutarate aminotransferase, EC 2.6.1.42, 2.6.1.6, 2.6.1.67
   2-Oxoglutarate + L-Leucine <=> L-Glutamate + 4MOP  (cytosol)
   Genes: NATOC_RS12610
   KEGG R01090

15. L-leucine:NAD+ oxidoreductase(deaminating), EC 1.4.1.9
   H2O + NAD + L-Leucine <=> NADH + NH3 + H+ + 4MOP  (cytosol)
   Genes: NATOC_RS07440
   KEGG R01088

16. L-Valine:NAD+ oxidoreductase(deaminating), EC 1.4.1.-, 1.4.1.23, 1.4.1.9
   H2O + NAD + L-Valine <=> NADH + NH3 + H+ + 3-Methyl-2-oxobutanoate  (cytosol)
   Genes: NATOC_RS07440
   KEGG R01434

17. (S)-3-Hydroxyisobutyryl-CoA hydro-lyase, EC 4.2.1.17
   H2O + Methacrylyl-CoA <=> (S)-3-Hydroxyisobutyryl-CoA  (cytosol)
   Genes: NATOC_RS03635 and NATOC_RS07540 and NATOC_RS03490 and NATOC_RS03525 and NATOC_RS03620 and NATOC_RS17400 and NATOC_RS20550 and NATOC_RS01510
   KEGG R04224

18. (2S,3S)-3-Hydroxy-2-methylbutanoyl-CoA hydro-liase, EC 4.2.1.17
   2-methyl-3-hydroxy-butyryl-CoA <=> H2O + Tiglyl-CoA  (cytosol)
   Genes: NATOC_RS07540 and NATOC_RS03635 and NATOC_RS03490 and NATOC_RS03525 and NATOC_RS03620 and NATOC_RS17400 and NATOC_RS20550 and NATOC_RS01510
   KEGG R04204

19. (R)-Methylmalonyl-CoA CoA-carbonylmutase, EC 5.4.99.2
   L-methylmalonyl-CoA <=> Succinyl-CoA  (cytosol)
   Genes: NATOC_RS02595 and NATOC_RS17175 and NATOC_RS04880
   KEGG R00833

20. 3-Methylcrotonoyl-CoA:carbon-dioxide ligase (ADP-forming), EC 6.4.1.4
   ATP + H2CO3 + Dimethylacryloyl-CoA <=> ADP + Phosphate + H+ + 3-Methylglutaconyl-CoA  (cytosol)
   Genes: NATOC_RS04715
   KEGG R04138